A KEGG organism pathway
Organism: Shewanella khirikhana (Prokaryotes > Bacteria > other Gammaproteobacteria > Shewanella)
Genes are placed on KEGG's reference pathway by orthology. The organism may not use every step.

## Interactions and regulation (reference wiring, genes placed by orthology)
- Key: -> activation, -| inhibition, => induced expression, =| repressed expression, --- binding, -+- dissociation, ..> indirect effect, -/- lost interaction, ... state change.
- C18G peptide -> phoQ_1/phoQ_3
- phoQ_1/phoQ_3 -> phoP_1/copR_1
- dppA --- sapB
- cpxA_2 -> mprA_2/phoP_3
- mprA_2/phoP_3 => amiB; dsbA_1/dsbA_3; STH12_02349 [PPIA]
- ddpD --- sapB
- gsiA --- sapC
- mdtA_1 group (mdtA_1, mdtA_2, bepF_2, mdtE, mdtA_4, acrA, bepF_3) --- bepE_1 group (bepE_1, swrC, ttgB_1, acrF_1, bepE_2, acrB, ttgB_2)
- the complex of mdtA_1 group + bepE_1 group --- tolC/STH12_03094 [tolC]
- lpxA -> KDO2-lipid A

## Genes
- phoQ_1 (STH12_01189): Virulence sensor histidine kinase PhoQ [K07637; EC 2.7.13.3]
- phoQ_3 (STH12_03238): Sensor protein PhoQ [K07637; EC 2.7.13.3]
- phoP_1 (STH12_01190): Transcriptional regulatory protein PhoP [K07660]
- copR_1 (STH12_03237): Transcriptional activator protein CopR [K07660]
- eptA (STH12_01439): Phosphoethanolamine transferase EptA [K03760; EC 2.7.8.43]
- dppA (STH12_00802): Periplasmic dipeptide transport protein precursor [K19226]
- sapB (STH12_00801): Peptide transport system permease protein SapB [K19227]
- sapC (STH12_00800): Peptide transport system permease protein SapC [K19228]
- ddpD (STH12_00799): putative D,D-dipeptide transport ATP-binding protein DdpD [K19229]
- gsiA (STH12_00798): Glutathione import ATP-binding protein GsiA [K19230]
- cpxA_2 (STH12_03371): Sensor protein CpxA [K07640; EC 2.7.13.3]
- mprA_2 (STH12_01395): Response regulator MprA [K07662]
- phoP_3 (STH12_03370): Alkaline phosphatase synthesis transcriptional regulatory protein PhoP [K07662]
- amiB (STH12_02940): N-acetylmuramoyl-L-alanine amidase AmiB precursor [K01448; EC 3.5.1.28]
- dsbA_1 (STH12_01164): Thiol:disulfide interchange protein DsbA precursor [K03673; EC 1.8.4.15]
- dsbA_3 (STH12_03252): Thiol:disulfide interchange protein DsbA precursor [K03673; EC 1.8.4.15]
- STH12_02349: Peptidyl-prolyl cis-trans isomerase cyp18 [K03767; EC 5.2.1.8]
- mdtA_1 (STH12_00098): Multidrug resistance protein MdtA precursor [K03585]
- mdtA_2 (STH12_01051): Multidrug resistance protein MdtA precursor [K03585]
- bepF_2 (STH12_01596): Efflux pump periplasmic linker BepF [K03585]
- mdtE (STH12_01918): Multidrug resistance protein MdtE precursor [K03585]
- mdtA_4 (STH12_03195): Multidrug resistance protein MdtA precursor [K03585]
- acrA (STH12_03509): Multidrug efflux pump subunit AcrA precursor [K03585]
- bepF_3 (STH12_03817): Efflux pump periplasmic linker BepF [K03585]
- bepE_1 (STH12_00097): Efflux pump membrane transporter BepE [K18138]
- swrC (STH12_01050): Swarming motility protein SwrC [K18138]
- ttgB_1 (STH12_01595): putative efflux pump membrane transporter TtgB [K18138]
- acrF_1 (STH12_01919): Multidrug export protein AcrF [K18138]
- bepE_2 (STH12_03196): Efflux pump membrane transporter BepE [K18138]
- acrB (STH12_03510): Multidrug efflux pump subunit AcrB [K18138]
- ttgB_2 (STH12_03818): putative efflux pump membrane transporter TtgB [K18138]
- tolC (STH12_02967): Outer membrane protein TolC precursor [K12340]
- STH12_03094: Outer membrane efflux protein [K12340]
- lpxA (STH12_00706): Acyl-[acyl-carrier-protein]--UDP-N-acetylglucosamine O-acyltransferase [K00677; EC 2.3.1.129]

This pathway is Cationic antimicrobial peptide (CAMP) resistance - Shewanella khirikhana.
KEGG pathway skh01503
Class: Human Diseases > Drug resistance: antimicrobial
